A KEGG organism pathway
Organism: Actinobacillus delphinicola (Prokaryotes > Bacteria > other Gammaproteobacteria > Actinobacillus)
Derived from the reference map by orthology, which does not show that the pathway is active here.

[Reaction sequence 1]
1. Nitrate => Nitrite. Nitrite + Acceptor + H2O <=> Nitrate + Reduced acceptor (R00798, EC 1.7.99.-). Catalysed by nitrate reductase / nitrite oxidoreductase, alpha subunit: narG (NCTC12871_01270); nitrate reductase / nitrite oxidoreductase, beta subunit: narH (NCTC12871_01271); nitrate reductase gamma subunit: narI (NCTC12871_01273). Alternatively: Nitrate + Hydroquinone <=> Nitrite + Quinone + H2O (R09497, EC 1.7.5.1). Catalysed by nitrate reductase / nitrite oxidoreductase, alpha subunit: narG; nitrate reductase / nitrite oxidoreductase, beta subunit: narH; nitrate reductase gamma subunit: narI.
2. Nitrite => Ammonia. Ammonia + 2 H2O + 6 Ferricytochrome c <=> Nitrite + 6 Ferrocytochrome c + 6 H+ (R05712, EC 1.7.2.2). Catalysed by nitrite reductase (cytochrome c-552): nrfA (NCTC12871_01194).

[Further reactions]
Nitric oxide => Nitrous oxide. 2 Nitric oxide + 2 Ferrocytochrome c + 2 H+ <=> Nitrous oxide + 2 Ferricytochrome c + H2O (R00294, EC 1.7.2.5). Catalysed by nitric oxide reductase subunit B: norB (NCTC12871_00898).
Ammonia => L-Glutamine. ATP + L-Glutamate + Ammonia <=> ADP + Orthophosphate + L-Glutamine (R00253, EC 6.3.1.2). Catalysed by glutamine synthetase: glnA (NCTC12871_01544).

[Other genes on the map]
narK (NCTC12871_01269): Nitrite facilitator 1 [K02575]

This pathway is Nitrogen metabolism - Actinobacillus delphinicola.
KEGG pathway adp00910
Class: Metabolism > Energy metabolism
